# Protein degradation > 26S proteasome > regulatory particle > ATPase subunits

Organism: Chondrus crispus
Source: MapMan bin assignment (Mercator4 X4, Ensembl Plants 39)

Protein degradation > 26S proteasome > regulatory particle > ATPase subunits > RPT1 regulatory component (1):
CHC_T00009487001

Protein degradation > 26S proteasome > regulatory particle > ATPase subunits > RPT2 regulatory component (1):
CHC_T00008263001

Protein degradation > 26S proteasome > regulatory particle > ATPase subunits > RPT3 regulatory component (1):
CHC_T00008977001

Protein degradation > 26S proteasome > regulatory particle > ATPase subunits > RPT4 regulatory component (1):
CHC_T00009246001

Protein degradation > 26S proteasome > regulatory particle > ATPase subunits > RPT5 regulatory component (1):
CHC_T00008728001

Protein degradation > 26S proteasome > regulatory particle > ATPase subunits > RPT6 regulatory component (1):
- CHC_T00009175001 (26S proteasome ATP-dependent regulatory subunit)

Identifier: 19.2.2.1
Parent bin: Protein degradation > 26S proteasome > regulatory particle
Child terms with annotated genes: Protein degradation > 26S proteasome > regulatory particle > ATPase subunits > RPT1 regulatory component (1); Protein degradation > 26S proteasome > regulatory particle > ATPase subunits > RPT2 regulatory component (1); Protein degradation > 26S proteasome > regulatory particle > ATPase subunits > RPT3 regulatory component (1); Protein degradation > 26S proteasome > regulatory particle > ATPase subunits > RPT4 regulatory component (1); Protein degradation > 26S proteasome > regulatory particle > ATPase subunits > RPT5 regulatory component (1); Protein degradation > 26S proteasome > regulatory particle > ATPase subunits > RPT6 regulatory component (1)
